Metabolic network rhea_ENCCU of Encephalitozoon cuniculi (strain GB-M1) (Microsporidian parasite): one group of reactions.

- aldose reductase: an aldose + NADH <=> an alditol + NAD(+) [generic compartment 1]. Genes: ECU01_0970
- aldose reductase: an aldose + NADPH <=> an alditol + NADP(+) [generic compartment 1]. Genes: ECU01_0970
- glycerol-3-phosphate dehydrogenase: sn-glycerol 3-phosphate + a quinone <=> a quinol + dihydroxyacetone phosphate [generic compartment 1]. Genes: ECU10_0870
- glucose-6-phosphate dehydrogenase (NADP(+)): 6-phospho-D-glucono-1,5-lactone + NADPH + H(+) <=> D-glucose 6-phosphate + NADP(+) [generic compartment 1]. Genes: ECU08_1850

Group: Oxidoreductases: acting on the CH-OH group of donors (EC 1.1)
